Lysine biosynthesis in Hirschia baltica ATCC 49814

Genome GCF_000023785.1 (Alphaproteobacteria); 11 of 12 orthologous groups present.

- MetL1, Aspartate kinase (COG0527; EC 2.7.2.4): HBAL_RS04055 (WP_015826649.1, 416 aa)
- Asd, Aspartate-semialdehyde dehydrogenase (COG0136; EC 1.2.1.11): HBAL_RS01305 (WP_012778123.1, 353 aa)
- DapA, 4-hydroxy-tetrahydrodipicolinate synthase (COG0329; EC 4.3.3.7): HBAL_RS08740 (WP_015827582.1, 292 aa), HBAL_RS12610 (WP_015828328.1, 304 aa)
- DapB, 4-hydroxy-tetrahydrodipicolinate reductase (COG0289; EC 1.17.1.8): HBAL_RS15710 (WP_015828941.1, 268 aa)
- DapD, Tetrahydrodipicolinate N-succinyltransferase (COG2171; EC 2.3.1.117): HBAL_RS04390 (WP_015826716.1, 277 aa)
- AbgB, N-acetyldiaminopimelate deacetylase (COG1473; EC 3.5.1.47): HBAL_RS12930 (WP_015828393.1, 461 aa)
- DapF, Diaminopimelate epimerase (COG0253; EC 5.1.1.7): HBAL_RS00540 (WP_012777968.1, 281 aa)
- LysA, Diaminopimelate decarboxylase (COG0019; EC 4.1.1.20): HBAL_RS01180 (WP_012778097.1, 421 aa), HBAL_RS04120 (WP_015826662.1, 391 aa), HBAL_RS04155 (WP_015826669.1, 403 aa), HBAL_RS07360 (WP_015827310.1, 415 aa)
- ARO8, 2-aminoadipate aminotransferase (COG1167; EC 2.6.1.39): HBAL_RS12975 (WP_015828401.1, 487 aa)
- LysX, LysW-2-aminoadipate ligase (COG0189; EC 6.3.2.43): HBAL_RS10135 (WP_015827853.1, 465 aa), HBAL_RS15610 (WP_015828922.1, 314 aa), HBAL_RS15680 (WP_015828935.1, 295 aa)
- Saccharopine reductase, EC 1.5.1.10 (COG1748): HBAL_RS04150 (WP_015826668.1, 394 aa)
Not found in this genome: Lys2b (COG3320)
